FAD biosynthesis in Thermococcus guaymasensis DSM 11113

Class: Cofactor biosynthesis. Proteins placed by automatic annotation (unreviewed entries).

Sub-pathway: FAD from FMN
Step 1 of 1: FAD synthase (EC 2.7.7.2). Genes: ribL (X802_01965, A0A0X1KIK0)
  FMN + ATP + H(+) = FAD + diphosphate [RHEA:17237]
